Mycoplasmopsis cynos 64228
==========================

Carbohydrate-active enzymes of this genome, by CAZy family (locus or protein name [GenBank protein]).
Taxonomy ID: 171284
Lineage: cellular organisms; Bacteria; Bacillati; Mycoplasmatota; Mycoplasmoidales; Metamycoplasmataceae; Mycoplasmopsis
Glycoside Hydrolases (GH) in 12 proteins; GlycosylTransferases (GT) in 1 proteins; Carbohydrate Esterases (CE) in 1 proteins; Carbohydrate-Binding Modules (CBM) in 3 proteins

GH2+CBM71
  RRG42_00335 [WQQ14779.1]
GH13
  RRG42_02805 [WQQ14513.1]
  RRG42_02740 [WQQ14500.1]
  RRG42_02995 [WQQ14549.1]
GH20
  RRG42_03645 [WQQ14676.1]
  RRG42_03650 [WQQ14677.1]
GH33
  RRG42_01380 [WQQ14975.1]
  RRG42_01375 [WQQ14974.1]
GH65
  RRG42_02735 [WQQ14499.1]
GH84
  RRG42_00075 [WQQ14731.1]
GTnc
  RRG42_00915 [WQQ14885.1]
CE9
  RRG42_02070 (NagA) [WQQ14384.1]
CBM32+GH20
  RRG42_03700 [WQQ14687.1]
CBM48+GH13
  RRG42_02745 [WQQ14501.1]